Organism: Zea mays
Source: MapMan bin assignment (MapMan store resource 537)

Genes assigned to this bin (2):
- LOC100192865 (proteasome subunit beta type)
- LOC100283981 (proteasome subunit beta type 4)

MapMan bin: Protein homeostasis > ubiquitin-proteasome system > 26S proteasome > 20S core particle > beta-type components > component beta type-7
Identifier: 19.2.5.1.2.7
Parent bin: Protein homeostasis > ubiquitin-proteasome system > 26S proteasome > 20S core particle > beta-type components
